# Glycerophospholipid metabolism - Stieleria neptunia
KEGG pathway snep00564
Organism: Stieleria neptunia (Prokaryotes > Bacteria > Planctomycetota > Stieleria)
Projected from a reference pathway through KEGG orthologs, so not all of it need apply to this organism.
Class: Metabolism > Lipid metabolism

Phosphatidylcholine (PC) biosynthesis, PE => PC (module M00091, complete in this genome):
1) Phosphatidylethanolamine => Phosphatidyl-N-methylethanolamine. S-Adenosyl-L-methionine + Phosphatidylethanolamine <=> S-Adenosyl-L-homocysteine + Phosphatidyl-N-methylethanolamine (R02056, EC 2.1.1.17). Catalysed by phosphatidylethanolamine/phosphatidyl-N-methylethanolamine N-methyltransferase: pcm_2 (Enr13x_48740), ycgJ_2 (Enr13x_63180).
2) Phosphatidyl-N-methylethanolamine => Phosphatidyl-N-dimethylethanolamine. S-Adenosyl-L-methionine + Phosphatidyl-N-methylethanolamine <=> S-Adenosyl-L-homocysteine + Phosphatidyl-N-dimethylethanolamine (R03424, EC 2.1.1.71). Catalysed by phosphatidylethanolamine/phosphatidyl-N-methylethanolamine N-methyltransferase: pcm_2, ycgJ_2.
3) Phosphatidyl-N-dimethylethanolamine => Phosphatidylcholine. S-Adenosyl-L-methionine + Phosphatidyl-N-dimethylethanolamine <=> S-Adenosyl-L-homocysteine + Phosphatidylcholine (R01320, EC 2.1.1.71). Catalysed by phosphatidylethanolamine/phosphatidyl-N-methylethanolamine N-methyltransferase: pcm_2, ycgJ_2.

Phosphatidylethanolamine (PE) biosynthesis, PA => PS => PE (module M00093, complete in this genome):
1) Phosphatidate => CDP-diacylglycerol. CTP + Phosphatidate <=> Diphosphate + CDP-diacylglycerol (R01799, EC 2.7.7.41). Catalysed by phosphatidate cytidylyltransferase: cdsA_1 (Enr13x_30250), cdsA_2 (Enr13x_40180), cdsA_3 (Enr13x_75340).
2) CDP-diacylglycerol => Phosphatidylserine. CDP-diacylglycerol + L-Serine <=> CMP + Phosphatidylserine (R01800, EC 2.7.8.8). Catalysed by CDP-diacylglycerol---serine O-phosphatidyltransferase: Enr13x_27060.
3) Phosphatidylserine => Phosphatidylethanolamine. Phosphatidylserine <=> Phosphatidylethanolamine + CO2 (R02055, EC 4.1.1.65). Catalysed by phosphatidylserine decarboxylase: psd (Enr13x_35320).

Further reactions:
  1,2-Diacyl-sn-glycerol => Diacylglycerylhomoserine. 1,2-Diacyl-sn-glycerol + S-Adenosyl-L-methionine <=> Diacylglycerylhomoserine + 5'-Methylthioadenosine (R09072). Catalysed by S-adenosylmethionine-diacylglycerol 3-amino-3-carboxypropyl transferase: Enr13x_60290.
  Diacylglycerylhomoserine => Diacylglyceryl-N,N,N-trimethylhomoserine. Diacylglycerylhomoserine + 3 S-Adenosyl-L-methionine <=> Diacylglyceryl-N,N,N-trimethylhomoserine + 3 S-Adenosyl-L-homocysteine (R09073). Catalysed by S-adenosylmethionine-diacylgycerolhomoserine-N-methlytransferase: ubiE_6 (Enr13x_60300).
  sn-Glycero-3-phosphocholine => sn-Glycerol 3-phosphate + Choline. sn-Glycero-3-phosphocholine + H2O <=> Choline + sn-Glycerol 3-phosphate (R01030, EC 3.1.4.46). Catalysed by glycerophosphoryl diester phosphodiesterase: ugpQ_1 (Enr13x_35650), glpQ (Enr13x_65220).
  1-Acyl-sn-glycerol 3-phosphate => Phosphatidate. Phosphatidate + CoA <=> 1-Acyl-sn-glycerol 3-phosphate + Acyl-CoA (R02241, EC 2.3.1.51). Catalysed by 1-acyl-sn-glycerol-3-phosphate acyltransferase: Enr13x_12300.
  sn-Glycerol 3-phosphate <=> Glycerone phosphate. sn-Glycerol 3-phosphate + FAD <=> Glycerone phosphate + FADH2 (R00848, EC 1.1.5.3). Catalysed by glycerol-3-phosphate dehydrogenase: glpD (Enr13x_58640).
  sn-Glycero-3-phosphoethanolamine => Ethanolamine + sn-Glycerol 3-phosphate. sn-Glycero-3-phosphoethanolamine + H2O <=> Ethanolamine + sn-Glycerol 3-phosphate (R01470, EC 3.1.4.46). Catalysed by glycerophosphoryl diester phosphodiesterase: ugpQ_1, glpQ.
  2-Acyl-sn-glycero-3-phosphoethanolamine => Phosphatidylethanolamine. Acyl-[acyl-carrier protein] + 2-Acyl-sn-glycero-3-phosphoethanolamine <=> Acyl-carrier protein + Phosphatidylethanolamine (R04864, EC 2.3.1.40). Catalysed by acyl-[acyl-carrier-protein]-phospholipid O-acyltransferase / long-chain-fatty-acid--[acyl-carrier-protein] ligase: aas (Enr13x_36530).
  CDP-diacylglycerol => Phosphatidylglycerophosphate. CDP-diacylglycerol + sn-Glycerol 3-phosphate <=> CMP + Phosphatidylglycerophosphate (R01801, EC 2.7.8.5). Catalysed by CDP-diacylglycerol---glycerol-3-phosphate 3-phosphatidyltransferase: Enr13x_30330, pgsA (Enr13x_48360).
  Phosphatidylglycerol => Cardiolipin. 2 Phosphatidylglycerol <=> Cardiolipin + Glycerol (R07390, EC 2.7.8.-). Catalysed by cardiolipin synthase A/B: ywiE (Enr13x_73730), clsA_2 (Enr13x_75320).
  Phosphatidylglycerol => Cardiolipin. Phosphatidylglycerol + Phosphatidylethanolamine <=> Cardiolipin + Ethanolamine (R11062, EC 2.7.8.-). Catalysed by cardiolipin synthase C: clsA_1 (Enr13x_49540).
  CDP-diacylglycerol => Phosphatidylcholine. CDP-diacylglycerol + Choline <=> CMP + Phosphatidylcholine (R05794, EC 2.7.8.24). Catalysed by phosphatidylcholine synthase: pcsA (Enr13x_07700).

Other genes on the map:
  dagK_1 (Enr13x_54470): Diacylglycerol kinase

Modules complete in this genome:
  Phosphatidylcholine (PC) biosynthesis, PE => PC (M00091)
  Phosphatidylethanolamine (PE) biosynthesis, PA => PS => PE (M00093)
